Pathway: Cationic antimicrobial peptide (CAMP) resistance - Pseudogemmatithrix spongiicola
KEGG pathway pspc01503
Organism: Pseudogemmatithrix spongiicola (Prokaryotes > Bacteria > Gemmatimonadota > Pseudogemmatithrix)
The steps and any description are KEGG's general ones. This genome's genes are matched to them by orthology.
Only part of this genome's gene assignments is listed here.
Class: Human Diseases > Drug resistance: antimicrobial

Interactions and regulation (reference wiring, genes placed by orthology):
- lpxA activates KDO2-lipid A.

Genes:
- lpxA (Strain318_001424): UDP-N-acetylglucosamine acyltransferase [K00677; EC 2.3.1.129]
- Strain318_000383: efflux RND transporter periplasmic adaptor subunit [K03585]
- Strain318_002806: efflux RND transporter periplasmic adaptor subunit [K03585]
